One subsystem of EMBL GEMs Bellilinea caldifistulae GOMI 1, a genome-scale metabolic model of Bellilinea caldifistulae GOMI 1: 5 reactions and 5 genes.
The model file names no subsystems; reactions are grouped by the subsystem or pathway that their identifiers have in BiGG, VMH, KEGG or MetaCyc, so a group may be only a fragment of its pathway.

reaction | equation | compartment | EC | gene rule | PMID
L-alanine dehydrogenase | L-Alanine + H2O + NAD+ => H+ + NADH + Ammonium + Pyruvate | cytosol | 1.4.1.1 | WP_061918305.1 or WP_061918307.1 | -
LL-diaminopimelate aminotransferase | LL-2,6-Diaminoheptanedioate + 2-Oxoglutarate => L-Glutamate + H+ + H2O + 2,3,4,5-Tetrahydrodipicolinate | cytosol | 2.6.1.83 | - | -
Ornithine transacetylase | N2-Acetyl-L-ornithine + L-Glutamate <=> N-Acetyl-L-glutamate + Ornithine | cytosol | 2.3.1.35 | WP_061916179.1 | -
Phenylacetate-CoA ligase (hydroxyphenylacetate) | ATP + CoA + 4-Hydroxyphenylacetate => AMP + Diphosphate + 4 Hydroxyphenylacetyl CoA C29H42N7O18P3S | cytosol | 6.2.1.- | WP_062158906.1 | -
PUTA3 | L-Glutamate 5-semialdehyde + H2O + NAD+ => L-Glutamate + 2 H+ + NADH | cytosol | 1.2.1.88 | WP_061913533.1 | -

Subsystem: Amino Acid Metabolism